# Base excision repair - Methylosinus trichosporium
KEGG pathway mtw03410
Organism: Methylosinus trichosporium (Prokaryotes > Bacteria > Alphaproteobacteria > Methylosinus)
Derived from the reference map by orthology, which does not show that the pathway is active here.
Class: Genetic Information Processing > Replication and repair

Genes:
- nth (CQW49_08995): endonuclease III [K10773; EC 3.2.2.-, 4.2.99.18]
- CQW49_00500: uracil-DNA glycosylase [K03648; EC 3.2.2.27]
- mutY (CQW49_04800): A/G-specific adenine glycosylase [K03575; EC 3.2.2.31]
- CQW49_18445: bifunctional DNA-formamidopyrimidine glycosylase/DNA-(apurinic or apyrimidinic site) lyase [K10563; EC 3.2.2.23, 4.2.99.18]
- CQW49_11900: DNA-3-methyladenine glycosylase I [K01246; EC 3.2.2.20]
- CQW49_13410: uracil-DNA glycosylase [K21929; EC 3.2.2.27]
- CQW49_13535: uracil-DNA glycosylase [K21929; EC 3.2.2.27]
- xth (CQW49_01295): exodeoxyribonuclease III [K01142; EC 3.1.11.2]
- xth (CQW49_20530): exodeoxyribonuclease III [K01142; EC 3.1.11.2]
- CQW49_03155: DNA polymerase I [K02335; EC 2.7.7.7]
- recJ (CQW49_01305): single-stranded-DNA-specific exonuclease RecJ [K07462; EC 3.1.-.-]
- CQW49_01055: NAD-dependent DNA ligase LigA [K01972; EC 6.5.1.2]
